Organism: Thermomonas aquatica. Proteins placed by automatic annotation (unreviewed entries).

Sub-pathway: glycine from L-threonine
Step 1 of 2: L-threonine 3-dehydrogenase (EC 1.1.1.103). Genes: tdh (FHQ07_04615, A0A5B7ZUE0)
  L-threonine + NAD(+) = (2S)-2-amino-3-oxobutanoate + NADH + H(+) [RHEA:13161]
Step 2 of 2: glycine C-acetyltransferase (EC 2.3.1.29). Genes: kbl (FHQ07_04620, A0A5B7ZP17)
  glycine + acetyl-CoA = (2S)-2-amino-3-oxobutanoate + CoA [RHEA:20736]

Pathway: L-threonine degradation via oxydo-reductase pathway (amino-acid degradation) in Thermomonas aquatica.
